L-phenylalanine degradation in Pleionea mediterranea

Class: Amino-acid degradation. Proteins placed by automatic annotation (unreviewed entries).

Sub-pathway: acetoacetate and fumarate from L-phenylalanine
Step 1 of 6: phenylalanine 4-monooxygenase (EC 1.14.16.1). Genes: C8D97_107236 (A0A316FNF2)
  (6R)-L-erythro-5,6,7,8-tetrahydrobiopterin + L-phenylalanine + O2 = (4aS,6R)-4a-hydroxy-L-erythro-5,6,7,8-tetrahydrobiopterin + L-tyrosine [RHEA:20273]
